Organism: Chthoniobacter flavus Ellin428. Proteins placed by automatic annotation (unreviewed entries).

Sub-pathway: 7,8-dihydrofolate from 2-amino-4-hydroxy-6-hydroxymethyl-7,8-dihydropteridine diphosphate and 4-aminobenzoate
Step 1 of 2: dihydropteroate synthase (EC 2.5.1.15). Genes: CfE428DRAFT_3030 (B4D2A5)
  (7,8-dihydropterin-6-yl)methyl diphosphate + 4-aminobenzoate = 7,8-dihydropteroate + diphosphate [RHEA:19949]

Not placed at a step:
Other members. Genes: CfE428DRAFT_0874 (B4CW37), CfE428DRAFT_3383 (B4D395)

Pathway: tetrahydrofolate biosynthesis (cofactor biosynthesis) in Chthoniobacter flavus Ellin428.
